Glycogen biosynthesis in Azospirillum lipoferum 4B

Class: Glycan biosynthesis. Proteins placed by automatic annotation (unreviewed entries).

Member: glucose-1-phosphate adenylyltransferase (EC 2.7.7.27). Genes: glgC (AZOLI_0122, G7Z7V9)
  alpha-D-glucose 1-phosphate + ATP + H(+) = ADP-alpha-D-glucose + diphosphate [RHEA:12120]
Member: starch synthase (EC 2.4.1.21). Genes: glgA (AZOLI_0121, G7Z7V8)
  [(1->4)-alpha-D-glucosyl](n) + ADP-alpha-D-glucose = [(1->4)-alpha-D-glucosyl](n+1) + ADP + H(+) [RHEA:18189]
Other members. Genes: glgB (AZOLI_p10102, G7ZB40)
